AMP biosynthesis via de novo pathway in Burkholderia plantarii

Class: Purine metabolism. Proteins placed by automatic annotation (unreviewed entries).

Sub-pathway: AMP from IMP
Step 1 of 2: adenylosuccinate synthase (EC 6.3.4.4). Genes: purA (BGL_1c22290, A0A0B6RTL2)
  IMP + L-aspartate + GTP = N(6)-(1,2-dicarboxyethyl)-AMP + GDP + phosphate + 2 H(+) [RHEA:15753]
Step 2 of 2: adenylosuccinate lyase (EC 4.3.2.2). Genes: purB (BGL_1c05430, A0A0B6RSB9)
  (2S)-2-[5-amino-1-(5-phospho-beta-D-ribosyl)imidazole-4-carboxamido]succinate = 5-amino-1-(5-phospho-beta-D-ribosyl)imidazole-4-carboxamide + fumarate [RHEA:23920]
  N(6)-(1,2-dicarboxyethyl)-AMP = fumarate + AMP [RHEA:16853]
